Cell wall biosynthesis in Brevibacterium casei S18
Subsystem of AGORA2 Brevibacterium casei S18, a genome-scale metabolic model of Brevibacterium casei S18, version 2.01. It holds 38 reactions and 21 genes.

1. R07384
   CMP + 2 H+ + Plasmenylethanolamine <=> 1-Alkenyl-2-acylglycerol + CDP-ethanolamine(1-)  (cytosol)
   Genes: g.25726.CDS.2713

2. CDP-glycerol polyglycerophosphate glycerophosphotransferase
   N-Acetyl-beta-D-mannosaminyl-1,4-N-acetyl-D- glucosaminyldiphosphoundecaprenol + 45 CDPglycerol <=> 45 CMP + 45 H+ + Prenol-45n teichoic acid  (cytosol)

3. D-alanine-polyphosphoribitol ligase
   45 D-alanine + 45 ATP + Prenol-45n teichoic acid => 45 AMP + 45 H2O + 45 Diphosphate + Prenol-45n teichoic acid-alanine substituted  (cytosol)

4. Teichoic acid D-alanine substituted export
   Peptidoglycan polymer (n-1 subunits) + Prenol-45n teichoic acid-alanine substituted <=> glycerol teichoic acid (n=45), linked, D-ala substituted + Undecaprenyl phosphate  (cytosol)

5. UDP-N-acetylglucosamine:undecaprenylphosphate N-acetylglucosamine -1-phosphate transferase, EC 2.7.8.33
   UDP-N-acetyl-alpha-D-glucosamine(2-) + Undecaprenyl phosphate => UMP + Undecaprenyl diphospho N-acetyl-glucosamine  (cytosol)
   Genes: g.25726.CDS.402

6. Minor teichoic acid synthesis (n=30)
   H2O + 30 UDP-N-acetyl-D-galactosamine(2-) + 30 UDPglucose <=> minor teichoic acid (acetylgalactosamine glucose phosphate, n=30) + 30 UDP + 30 UMP  (cytosol)

7. phospho-N-acetylmuramoyl-pentapeptide-transferase (gamma-glutamate), EC 2.7.8.13
   UDP-N-acetylmuramoyl-L-alanyl-gamma-D-glutamyl-L-lysyl-D-alanyl-D-alanine + Undecaprenyl phosphate => Undecaprenyl-diphospho-N-acetylmuramoyl-L-alanyl-gamma-D-glutamyl-L-lysyl-D-alanyl-D-alanine + UMP  (cytosol)
   Genes: g.25726.CDS.2713

8. UDP-N-acetylglucosamine-N-acetylmuramyl-(pentapeptide)pyrophosphoryl-undecaprenol N-acetylglucosamine transferase, EC 2.4.1.227
   Undecaprenyl-diphospho-N-acetylmuramoyl-L-alanyl-gamma-D-glutamyl-L-lysyl-D-alanyl-D-alanine + UDP-N-acetyl-alpha-D-glucosamine(2-) => H+ + Undecaprenyl-diphospho-N-acetylmuramoyl-(N-acetylglucosamine)-L-alanyl-gamma-D-glutamyl-L-lysyl-D-alanyl-D-alanine + UDP  (cytosol)
   Genes: g.25726.CDS.2239

9. glutamine synthetase (uaaGgla), EC 6.3.1.2
   ATP + Ammonium + Undecaprenyl-diphospho-N-acetylmuramoyl-(N-acetylglucosamine)-L-alanyl-gamma-D-glutamyl-L-lysyl-D-alanyl-D-alanine => ADP + H+ + phosphate + Undecaprenyl-diphospho-N-acetylmuramoyl-(N-acetylglucosamine)-L-alanyl-D-isoglutaminyl-L-lysyl-D-alanyl-D-alanine  (cytosol)
   Genes: g.25726.CDS.115 or g.25726.CDS.130

10. phospho-N-acetylmuramoyl-pentapeptide-transferase (meso-2,6-diaminopimelate), EC 2.7.8.13
   Undecaprenyl phosphate + UDP-N-acetylmuramoyl-L-alanyl-D-glutamyl-meso-2,6-diaminopimeloyl-D-alanyl-D-alanine => Undecaprenyl-diphospho-N-acetylmuramoyl-L-alanyl-D-glutamyl-meso-2,6-diaminopimeloyl-D-alanyl-D-alanine + UMP  (cytosol)
   Genes: g.25726.CDS.2713

11. UDP-N-acetylglucosamine-N-acetylmuramyl-(pentapeptide)pyrophosphoryl-undecaprenol N-acetylglucosamine transferase, EC 2.4.1.227
   UDP-N-acetyl-alpha-D-glucosamine(2-) + Undecaprenyl-diphospho-N-acetylmuramoyl-L-alanyl-D-glutamyl-meso-2,6-diaminopimeloyl-D-alanyl-D-alanine => H+ + Undecaprenyl-diphospho-N-acetylmuramoyl-(N-acetylglucosamine)-L-ala-D-glu-meso-2,6-diaminopimeloyl-D-ala-D-ala + UDP  (cytosol)
   Genes: g.25726.CDS.2239

12. glutamine synthetase (uaagmda), EC 6.3.1.2
   ATP + Ammonium + Undecaprenyl-diphospho-N-acetylmuramoyl-(N-acetylglucosamine)-L-ala-D-glu-meso-2,6-diaminopimeloyl-D-ala-D-ala => ADP + H+ + phosphate + Undecaprenyl-diphospho-N-acetylmuramoyl-(N-acetylglucosamine)-L-alanyl-D-glutaminyl-meso-2,6-diaminopimeloyl-D-alanyl-D-alanine  (cytosol)
   Genes: g.25726.CDS.130 or g.25726.CDS.115

13. Peptidoglycan subunit synthesis
   Peptidoglycan polymer (n-1 subunits) + H+ + Undecaprenyl-diphospho-N-acetylmuramoyl-(N-acetylglucosamine)-L-ala-D-glu-meso-2,6-diaminopimeloyl-D-ala-D-ala => Peptidoglycan polymer (n subunits) + CO2 + Undecaprenyl diphosphate  (cytosol)
   Genes: g.25726.CDS.1651 or g.25726.CDS.1333 or g.25726.CDS.3006

14. undecaprenyl-diphosphatase, EC 3.6.1.27
   H2O + Undecaprenyl diphosphate => H+ + phosphate + Undecaprenyl phosphate  (cytosol)
   Genes: g.25726.CDS.159

15. Teichoic acid glucose substituted export
   Peptidoglycan polymer (n-1 subunits) + Prenol-45n teichoic acid-glucose substituted <=> glycerol teichoic acid (n=45), linked, glucose substituted + Undecaprenyl phosphate  (cytosol)

16. Teichoic acid unsubstituted export
   Peptidoglycan polymer (n-1 subunits) + Prenol-45n teichoic acid <=> glycerol teichoic acid (n=45), linked, unsubstituted + Undecaprenyl phosphate  (cytosol)

17. Polyglycerol-phosphate alpha-glucosyltransferase
   Prenol-45n teichoic acid + 45 UDPglucose <=> 45 H+ + Prenol-45n teichoic acid-glucose substituted + 45 UDP  (cytosol)

18. Ethanolamine ammonia-lyase, EC 4.3.1.7
   Ethanolamine => Acetaldehyde + Ammonium  (cytosol)
   Genes: g.25726.CDS.1546

19. Ethanolamine phosphorylase, EC 4.99.1.-
   Ethanolamine + phosphate => (2-Aminoethyl)phosphonate + Hydrogen peroxide  (cytosol)
   Genes: g.25726.CDS.2118 or g.25726.CDS.2529

20. glucosamine-1-phosphate N-acetyltransferase, EC 2.3.1.157
   Acetyl-CoA + D-Glucosamine 1-phosphate => N-Acetyl-D-glucosamine 1-phosphate + CoA + H+  (cytosol)
   Genes: 1229781.4.25_5_4.peg

21. glutamine synthetase (uaaAgld), EC 6.3.1.2
   ATP + Ammonium + Undecaprenyl-diphospho-N-acetylmuramoyl-(N-acetylglucosamine)-L-alanyl-D-glutamyl-L-lysyl-D-alanyl-D-alanine => ADP + H+ + phosphate + Undecaprenyl-diphospho-N-acetylmuramoyl-(N-acetylglucosamine)-L-alanyl-D-glutaminyl-L-lysyl-D-alanyl-D-alanine  (cytosol)
   Genes: g.25726.CDS.130 or g.25726.CDS.115

22. phosphoglucosamine mutase, EC 5.4.2.10
   D-Glucosamine 1-phosphate <=> D-Glucosamine 6-phosphate  (cytosol)
   Genes: 1229781.4.791_3.peg

23. myristoyl-lipoteichoic acid synthesis (n=24), linked, N-acetylglucosamine substituted, EC 2.7.8.-
   Myristoyllipoteichoic acid (n=24), linked, unsubstituted + 24 UDP-N-acetyl-alpha-D-glucosamine(2-) <=> 24 H+ + Myristoyllipoteichoic acid (n=24), linked, N-acetyl-D-glucosamine + 24 UDP  (cytosol)
   Genes: g.25726.CDS.402

24. palmitoyl-lipoteichoic acid synthesis (n=24), linked, N-acetylglucosamine substituted, EC 2.7.8.-
   Palmitoyllipoteichoic acid (n=24), linked, unsubstituted + 24 UDP-N-acetyl-alpha-D-glucosamine(2-) <=> 24 H+ + Palmitoyllipoteichoic acid (n=24), linked, N-acetyl-D-glucosamine + 24 UDP  (cytosol)
   Genes: g.25726.CDS.402

25. stearoyl-lipoteichoic acid synthesis (n=24), linked, N-acetylglucosamine substituted, EC 2.7.8.-
   Stearoyllipoteichoic acid (n=24), linked, unsubstituted + 24 UDP-N-acetyl-alpha-D-glucosamine(2-) <=> 24 H+ + Stearoyllipoteichoic acid (n=24), linked, N-acetyl-D-glucosamine + 24 UDP  (cytosol)
   Genes: g.25726.CDS.402

26. anteisopentadecanoyl-lipoteichoic acid synthesis (n=24), linked, N-acetylglucosamine substituted, EC 2.7.8.-
   Anteisopentadecanoyllipoteichoic acid (n=24), linked, unsubstituted + 24 UDP-N-acetyl-alpha-D-glucosamine(2-) <=> Anteisopentadecanoyllipoteichoic acid (n=24), linked, N-acetyl-D-glucosamine + 24 H+ + 24 UDP  (cytosol)
   Genes: g.25726.CDS.402

27. anteisoheptadecanoyl-lipoteichoic acid synthesis (n=24), linked, N-acetylglucosamine substituted, EC 2.7.8.-
   Anteisoheptadecanoyllipoteichoic acid (n=24), linked, unsubstituted + 24 UDP-N-acetyl-alpha-D-glucosamine(2-) <=> Anteisoheptadecanoyllipoteichoic acid (n=24), linked, N-acetyl-D-glucosamine + 24 H+ + 24 UDP  (cytosol)
   Genes: g.25726.CDS.402

28. isotetradecanoyl-lipoteichoic acid synthesis (n=24), linked, N-acetylglucosamine substituted, EC 2.7.8.-
   Isotetradecanoyllipoteichoic acid (n=24), linked, unsubstituted + 24 UDP-N-acetyl-alpha-D-glucosamine(2-) <=> 24 H+ + Isotetradecanoyllipoteichoic acid (n=24), linked, N-acetyl-D-glucosamine + 24 UDP  (cytosol)
   Genes: g.25726.CDS.402

29. isopentadecanoyl-lipoteichoic acid synthesis (n=24), linked, N-acetylglucosamine substituted, EC 2.7.8.-
   Isopentadecanoyllipoteichoic acid (n=24), linked, unsubstituted + 24 UDP-N-acetyl-alpha-D-glucosamine(2-) <=> 24 H+ + Isopentadecanoyllipoteichoic acid (n=24), linked, N-acetyl-D-glucosamine + 24 UDP  (cytosol)
   Genes: g.25726.CDS.402

30. isohexadecanoyl-lipoteichoic acid synthesis (n=24), linked, N-acetylglucosamine substituted, EC 2.7.8.-
   Isohexadecanoyllipoteichoic acid (n=24), linked, unsubstituted + 24 UDP-N-acetyl-alpha-D-glucosamine(2-) <=> 24 H+ + Isohexadecanoyllipoteichoic acid (n=24), linked, N-acetyl-D-glucosamine + 24 UDP  (cytosol)
   Genes: g.25726.CDS.402

31. isoheptadecanoyl-lipoteichoic acid synthesis (n=24), linked, N-acetylglucosamine substituted, EC 2.7.8.-
   Isoheptadecanoyllipoteichoic acid (n=24), linked, unsubstituted + 24 UDP-N-acetyl-alpha-D-glucosamine(2-) <=> 24 H+ + Isoheptadecanoyllipoteichoic acid (n=24), linked, N-acetyl-D-glucosamine + 24 UDP  (cytosol)
   Genes: g.25726.CDS.402

32. UDP-N-acetylenolpyruvoylglucosamine reductase, EC 1.1.1.158
   H+ + NADPH + UDP-N-acetyl-3-O-(1-carboxyvinyl)-D-glucosamine => NADP+ + UDP-N-acetylmuramate  (cytosol)
   Genes: g.25726.CDS.2285

33. UDP-N-acetylmuramoyl-L-alanine synthetase, EC 6.3.2.8
   L-alanine + ATP + UDP-N-acetylmuramate => ADP + H+ + phosphate + UDP-N-acetylmuramoyl-L-alanine  (cytosol)
   Genes: g.25726.CDS.2374

34. UDP-N-acetylmuramoyl-L-alanyl-D-glutamate synthetase, EC 6.3.2.9
   ATP + D-Glutamate + UDP-N-acetylmuramoyl-L-alanine => ADP + H+ + phosphate + UDP-N-acetylmuramoyl-L-alanyl-D-glutamate  (cytosol)
   Genes: g.25726.CDS.2508

35. UDP-N-acetylmuramoyl-L-alanyl-D-glutamyl-meso-2,6-diaminopimelate synthetase, EC 6.3.2.13
   meso-2,6-Diaminoheptanedioate + ATP + UDP-N-acetylmuramoyl-L-alanyl-D-glutamate => ADP + H+ + phosphate + UDP-N-acetylmuramoyl-L-alanyl-D-gamma-glutamyl-meso-2,6-diaminopimelate  (cytosol)
   Genes: g.25726.CDS.2027

36. UDP-N-acetylmuramoyl-L-alanyl-D-glutamyl-meso-2,6-diaminopimeloyl-D-alanyl-D-alanine synthetase, EC 6.3.2.15
   D-Alanyl-D-alanine + ATP + UDP-N-acetylmuramoyl-L-alanyl-D-gamma-glutamyl-meso-2,6-diaminopimelate => ADP + H+ + phosphate + UDP-N-acetylmuramoyl-L-alanyl-D-glutamyl-meso-2,6-diaminopimeloyl-D-alanyl-D-alanine  (cytosol)
   Genes: g.25726.CDS.2579

37. Undecaprenyl diphosphate synthase, EC 2.5.1.31
   Farnesyl diphosphate + 8 Isopentenyl diphosphate => 8 Diphosphate + Undecaprenyl diphosphate  (cytosol)
   Genes: g.25726.CDS.1874

38. URFGTT, EC 2.1.1.-
   2-Octaprenyl-6-methoxy-1,4-benzoquinone + S-Adenosyl-L-methionine => 2-Octaprenyl-3-methyl-6-methoxy-1,4-benzoquinone + S-Adenosyl-L-homocysteine + H+  (cytosol)
   Genes: 1229781.4.2218_13.peg